Dissolution of Fibrin Clot

Organism: Bos taurus
Source: Reactome R-BTA-75205; GO: fibrinolysis (GO:0042730)

Inferred computationally, by protein orthology, from the curated human pathway; names of forms and residue numbers follow that pathway's proteins.

Parent pathway: Hemostasis

References, PMID: 9330876, 10853003, 11460480

Steps, following the curated links (steps without a link are placed after those that make their inputs):

Step 1. histidine-rich glycoprotein + plasminogen <-> histidine-rich glycoprotein:plasminogen
Inputs: F1MKS5 + PLG(20-810)
Outputs: histidine-rich glycoprotein:plasminogen
Location: extracellular region
Where:
  histidine-rich glycoprotein:plasminogen = complex of F1MKS5, PLG(20-810)
References, PMID: 9414276, 6448849, 3011081

Step 2. histidine-rich glycoprotein:plasminogen <-> histidine-rich glycoprotein + plasminogen
Inputs: histidine-rich glycoprotein:plasminogen
Outputs: F1MKS5 + PLG(20-810)
Location: extracellular region
References, PMID: 9414276, 6448849, 3011081
Leads to: step 5

Step 3. plasminogen + histidine-rich glycoprotein -> plasminogen:histidine-rich glycoprotein
Inputs: PLG(20-810) [extracellular region] + F1MKS5 [plasma membrane]
Outputs: PLG(20-810):HRG [plasma membrane]
Activated by: Zn2+ [extracellular region]
Where:
  PLG(20-810):HRG = complex of PLG(20-810), F1MKS5
References, PMID: 15220341
Leads to: step 16

Step 4. crosslinked fibrin multimer + tissue plasminogen activator (one-chain) -> crosslinked fibrin multimer:tissue plasminogen activator (one-chain)
Inputs: PLAT(36-562) + fibrin multimer, crosslinked
Outputs: fibrin multimer, crosslinked:tissue plasminogen activator (one-chain)
Location: extracellular region
Where:
  fibrin multimer, crosslinked:tissue plasminogen activator (one-chain) = complex of PLAT(36-562), fibrin multimer, crosslinked
References, PMID: 6433976, 7199524, 2962641
Leads to: step 14, step 5

Step 5. crosslinked fibrin multimer:tissue plasminogen activator (one-chain) + plasminogen -> crosslinked fibrin multimer:tissue plasminogen activator (one-chain):plasminogen
Inputs: fibrin multimer, crosslinked:tissue plasminogen activator (one-chain) + PLG(20-810)
Outputs: fibrin multimer, crosslinked:tissue plasminogen activator (one-chain):plasminogen
Location: extracellular region
Where:
  fibrin multimer, crosslinked:tissue plasminogen activator (one-chain):plasminogen = complex of fibrin multimer, crosslinked:tissue plasminogen activator (one-chain), PLG(20-810)
References, PMID: 2318848, 7199524
Leads to: step 6

Step 6. crosslinked fibrin multimer:tissue plasminogen activator (one-chain):plasminogen -> crosslinked fibrin multimer:tissue plasminogen activator (one-chain) + plasmin
Inputs: fibrin multimer, crosslinked:tissue plasminogen activator (one-chain):plasminogen
Outputs: fibrin multimer, crosslinked:tissue plasminogen activator (one-chain) + Plasmin
Location: extracellular region
Catalyst: fibrin multimer, crosslinked:tissue plasminogen activator (one-chain):plasminogen, serine-type endopeptidase activity (active unit: PLAT(36-562)) (EC 3.4.21.-)
Activated by: ANXA2:S100A10 tetramer [external side of plasma membrane]
Where:
  Plasmin = complex of PLG(20-580), PLG(581-810)
  ANXA2:S100A10 tetramer = complex of 2 ANXA2, 2 S100A10
References, PMID: 2496749, 7199524, 9886297, 23483454, 23193360, 2962641
Leads to: step 10, step 7, step 19

Step 7. crosslinked fibrin multimer:tissue plasminogen activator (one-chain) -> crosslinked fibrin multimer:tissue plasminogen activator (two-chain)
Inputs: fibrin multimer, crosslinked:tissue plasminogen activator (one-chain)
Outputs: fibrin multimer, crosslinked:tissue plasminogen activator (two-chain)
Location: extracellular region
Catalyst: Plasmin, serine-type endopeptidase activity (EC 3.4.21.-)
Where:
  fibrin multimer, crosslinked:tissue plasminogen activator (two-chain) = complex of fibrin multimer, crosslinked, tissue plasminogen activator (two-chain)
  tissue plasminogen activator (two-chain) = complex of PLAT(36-310), PLAT(311-562)
References, PMID: 2496749, 2962641
Leads to: step 11, step 8

Step 8. crosslinked fibrin multimer:tissue plasminogen activator (two-chain) + plasminogen -> crosslinked fibrin multimer:tissue plasminogen activator (two-chain):plasminogen
Inputs: fibrin multimer, crosslinked:tissue plasminogen activator (two-chain) + PLG(20-810)
Outputs: fibrin multimer, crosslinked:tissue plasminogen activator (two-chain):plasminogen
Location: extracellular region
Where:
  fibrin multimer, crosslinked:tissue plasminogen activator (two-chain):plasminogen = complex of fibrin multimer, crosslinked:tissue plasminogen activator (two-chain), PLG(20-810)
References, PMID: 2962641
Leads to: step 9

Step 9. crosslinked fibrin multimer:tissue plasminogen activator (two-chain):plasminogen -> crosslinked fibrin multimer:tissue plasminogen activator (two-chain) + plasmin
Inputs: fibrin multimer, crosslinked:tissue plasminogen activator (two-chain):plasminogen
Outputs: fibrin multimer, crosslinked:tissue plasminogen activator (two-chain) + Plasmin
Location: extracellular region
Catalyst: fibrin multimer, crosslinked:tissue plasminogen activator (two-chain):plasminogen, serine-type endopeptidase activity (active unit: tissue plasminogen activator (two-chain)) (EC 3.4.21.-)
References, PMID: 2318848, 2962641
Leads to: step 10, step 19

Step 10. alpha-2-antiplasmin + plasmin -> alpha-2-antiplasmin:plasmin
Inputs: SERPINF2 + Plasmin
Outputs: alpha-2-antiplasmin:plasmin
Location: extracellular region
Catalyst: SERPINF2, serine-type endopeptidase inhibitor activity
Where:
  alpha-2-antiplasmin:plasmin = complex of SERPINF2, Plasmin
References, PMID: 2440681, 134998

Step 11. fibrin multimer, crosslinked:tissue plasminogen activator (two-chain) + plasminogen activator inhibitor 1 -> fibrin multimer, crosslinked:tissue plasminogen activator (two-chain):plasminogen activator inhibitor 1
Inputs: fibrin multimer, crosslinked:tissue plasminogen activator (two-chain) + SERPINE1
Outputs: fibrin multimer, crosslinked:tissue plasminogen activator (two-chain):plasminogen activator inhibitor 1
Location: extracellular region
Catalyst: SERPINE1-like proteins, serine-type endopeptidase inhibitor activity
Where:
  fibrin multimer, crosslinked:tissue plasminogen activator (two-chain):plasminogen activator inhibitor 1 = complex of fibrin multimer, crosslinked:tissue plasminogen activator (two-chain), SERPINE1
  SERPINE1-like proteins = any of SERPINE1, SERPINE2
References, PMID: 3109059, 2503541

Step 12. PLG(20-810) binds anti-fibrinolytics
Inputs: anti-fibrinolytics + fibrin multimer, crosslinked:tissue plasminogen activator (one-chain):plasminogen
Outputs: PLG(20-810):anti-fibrinolytics
Location: extracellular region
Where:
  anti-fibrinolytics = any of CL-65336, EACA
  CL-65336 = tranexamic acid [Guide to Pharmacology:6573]
  EACA = 6-aminocaproic acid [Guide to Pharmacology:6574]
  PLG(20-810):anti-fibrinolytics = complex of anti-fibrinolytics, fibrin multimer, crosslinked:tissue plasminogen activator (one-chain):plasminogen
References, PMID: 24900876, 17666018, 12007600

Step 13. PLG(20-810) binds aprotinin
Inputs: fibrin multimer, crosslinked:tissue plasminogen activator (one-chain):plasminogen + BPTI (6570)
Outputs: PLG(20-810):aprotinin
Location: extracellular region
Where:
  PLG(20-810):aprotinin = complex of fibrin multimer, crosslinked:tissue plasminogen activator (one-chain):plasminogen, BPTI (6570)
References, PMID: 17666018, 33143316, 15277296

Step 14. fibrin multimer, crosslinked:tissue plasminogen activator (one-chain) + plasminogen activator inhibitor 1 -> fibrin multimer, crosslinked:tissue plasminogen activator (one-chain):plasminogen activator inhibitor 1
Inputs: fibrin multimer, crosslinked:tissue plasminogen activator (one-chain) + SERPINE1
Outputs: fibrin multimer, crosslinked:tissue plasminogen activator (one-chain):plasminogen activator inhibitor 1
Location: extracellular region
Catalyst: SERPINE1-like proteins, serine-type endopeptidase inhibitor activity
Where:
  fibrin multimer, crosslinked:tissue plasminogen activator (one-chain):plasminogen activator inhibitor 1 = complex of fibrin multimer, crosslinked:tissue plasminogen activator (one-chain), SERPINE1
References, PMID: 3109059, 2503541

Step 15. urokinase plasminogen activator + urokinase plasminogen activator receptor (uPAR) -> urokinase plasminogen activator:uPAR
Inputs: PLAU(21-431) [extracellular region] + GPI-PLAUR [plasma membrane]
Outputs: PLAU(21-431):PI-PLAUR [plasma membrane]
Where:
  GPI-PLAUR: with glycine amide at 305
  PLAU(21-431):PI-PLAUR = complex of GPI-PLAUR, PLAU(21-431)
References, PMID: 2156852, 3023326, 1846368
Leads to: step 16

Step 16. plasminogen:histidine-rich glycoprotein -> plasmin + histidine-rich glycoprotein (uPA [one-chain] catalyst)
Inputs: PLG(20-810):HRG [plasma membrane]
Outputs: Plasmin [extracellular region] + F1MKS5 [plasma membrane]
Catalyst: PLAU(21-431):PI-PLAUR [plasma membrane], serine-type endopeptidase activity (active unit: PLAU(21-431)) (EC 3.4.21.-)
References, PMID: 2521625, 2935528, 1829461
Leads to: step 17, step 19

Step 17. urokinase plasminogen activator (one-chain):uPAR -> urokinase plasminogen activator (two-chain):uPAR
Inputs: PLAU(21-431):PI-PLAUR
Outputs: PI-PLAUR:PLAU(21-177):PLAU(179-431)
Location: plasma membrane
Catalyst: Plasmin [extracellular region], serine-type endopeptidase activity (EC 3.4.21.-)
Where:
  PI-PLAUR:PLAU(21-177):PLAU(179-431) = complex of GPI-PLAUR, PLAU(21-177):PLAU(179-431)
  PLAU(21-177):PLAU(179-431) = complex of PLAU(179-431), PLAU(21-177)
References, PMID: 3023326, 2935528
Leads to: step 18, step 21, step 20

Step 18. plasminogen:histidine-rich glycoprotein -> plasmin + histidine-rich glycoprotein (uPA [two-chain] catalyst)
Inputs: PLG(20-810):HRG [plasma membrane]
Outputs: Plasmin [extracellular region] + F1MKS5 [plasma membrane]
Catalyst: PI-PLAUR:PLAU(21-177):PLAU(179-431) [plasma membrane], serine-type endopeptidase activity (active unit: PLAU(21-177):PLAU(179-431)) (EC 3.4.21.-)
References, PMID: 2521625, 1829461
Leads to: step 19

Step 19. fibrin multimer, crosslinked -> fibrin digestion products (plasmin)
Inputs: fibrin multimer, crosslinked
Outputs: fibrin digestion products (plasmin)
Location: extracellular region
Catalyst: Plasmin, serine-type endopeptidase activity (EC 3.4.21.-)
References, PMID: 2318848, 9330876

Step 20. urokinase plasminogen activator (two-chain):uPAR + plasminogen activator inhibitor 2 (PAI-2) -> PAI-2:urokinase plasminogen activator (two-chain):uPAR
Inputs: LOC281376 [extracellular region] + PI-PLAUR:PLAU(21-177):PLAU(179-431) [plasma membrane]
Outputs: PI-PLAUR:PLAU(21-177):PLAU(179-431):SERPINE1:SERPINB2 [plasma membrane]
Catalyst: SERPINB2,6,8 [plasma membrane], serine-type endopeptidase inhibitor activity
Where:
  PI-PLAUR:PLAU(21-177):PLAU(179-431):SERPINE1:SERPINB2 = complex of LOC281376, PI-PLAUR:PLAU(21-177):PLAU(179-431)
  SERPINB2,6,8 = any of LOC281376, LOC617406, SERPINB8
References, PMID: 3090045, 2166055

Step 21. urokinase plasminogen activator (two-chain):uPAR + plasminogen activator inhibitor 1 (PAI-1) -> PAI-1:urokinase plasminogen activator (two-chain):uPAR
Inputs: PI-PLAUR:PLAU(21-177):PLAU(179-431) [plasma membrane] + SERPINE1 [extracellular region]
Outputs: PI-PLAUR:PLAU(21-177):PLAU(179-431):SERPINE1 [plasma membrane]
Catalyst: SERPINE1-like proteins [plasma membrane], serine-type endopeptidase inhibitor activity
Where:
  PI-PLAUR:PLAU(21-177):PLAU(179-431):SERPINE1 = complex of SERPINE1, PI-PLAUR:PLAU(21-177):PLAU(179-431)
References, PMID: 2544876

Members (14): 6570, ANXA2, F1MKS5, LOC281376, LOC617406, PLAT, PLAU, PLAUR, PLG, S100A10, SERPINB8, SERPINE1, SERPINE2, SERPINF2